Amino sugar and nucleotide sugar metabolism - Nocardia mangyaensis
KEGG pathway nsl00520
Organism: Nocardia mangyaensis (Prokaryotes > Bacteria > Actinomycetota > Nocardia)
Genes are placed on KEGG's reference pathway by orthology. The organism may not use every step.
Class: Metabolism > Glycan biosynthesis and metabolism

UDP-MurNAc biosynthesis, Fru-6P => UDP-MurNAc (module M00995, complete in this genome):
1) D-Fructose 6-phosphate => D-Glucosamine 6-phosphate. L-Glutamine + D-Fructose 6-phosphate <=> L-Glutamate + D-Glucosamine 6-phosphate (R00768, EC 2.6.1.16). Catalysed by glutamine---fructose-6-phosphate transaminase (isomerizing): BOX37_04305, BOX37_17230.
2) D-Glucosamine 6-phosphate <=> alpha-D-Glucosamine 1-phosphate. alpha-D-Glucosamine 1-phosphate <=> D-Glucosamine 6-phosphate (R02060, EC 5.4.2.10). Catalysed by phosphoglucosamine mutase: BOX37_04255.
3) alpha-D-Glucosamine 1-phosphate => N-Acetyl-alpha-D-glucosamine 1-phosphate. Acetyl-CoA + alpha-D-Glucosamine 1-phosphate <=> CoA + N-Acetyl-alpha-D-glucosamine 1-phosphate (R05332, EC 2.3.1.157). Catalysed by bifunctional UDP-N-acetylglucosamine pyrophosphorylase / glucosamine-1-phosphate N-acetyltransferase: BOX37_27000.
4) N-Acetyl-alpha-D-glucosamine 1-phosphate => UDP-N-acetyl-alpha-D-glucosamine. UTP + N-Acetyl-alpha-D-glucosamine 1-phosphate <=> Diphosphate + UDP-N-acetyl-alpha-D-glucosamine (R00416, EC 2.7.7.23). Catalysed by bifunctional UDP-N-acetylglucosamine pyrophosphorylase / glucosamine-1-phosphate N-acetyltransferase: BOX37_27000.
5) UDP-N-acetyl-alpha-D-glucosamine => UDP-N-acetyl-3-(1-carboxyvinyl)-D-glucosamine. Phosphoenolpyruvate + UDP-N-acetyl-alpha-D-glucosamine <=> UDP-N-acetyl-3-(1-carboxyvinyl)-D-glucosamine + Orthophosphate (R00660, EC 2.5.1.7). Catalysed by UDP-N-acetylglucosamine 1-carboxyvinyltransferase: BOX37_05370.
6) UDP-N-acetyl-3-(1-carboxyvinyl)-D-glucosamine => UDP-N-acetylmuramate. UDP-N-acetylmuramate + NAD+ <=> UDP-N-acetyl-3-(1-carboxyvinyl)-D-glucosamine + NADH + H+ (R03191, EC 1.3.1.98). Catalysed by UDP-N-acetylmuramate dehydrogenase: BOX37_29825. Alternatively: UDP-N-acetylmuramate + NADP+ <=> UDP-N-acetyl-3-(1-carboxyvinyl)-D-glucosamine + NADPH + H+ (R03192, EC 1.3.1.98). Catalysed by UDP-N-acetylmuramate dehydrogenase: BOX37_29825.

UDP-Glc biosynthesis, Glc => UDP-Glc (module M00549, complete in this genome):
1) alpha-D-Glucose => alpha-D-Glucose 6-phosphate. ATP + alpha-D-Glucose <=> ADP + alpha-D-Glucose 6-phosphate (R01786, EC 2.7.1.2). Catalysed by glucokinase: BOX37_26490; glucokinase: BOX37_08845, BOX37_29730. Alternatively: Polyphosphate + alpha-D-Glucose <=> Polyphosphate + alpha-D-Glucose 6-phosphate (R02189, EC 2.7.1.63). Catalysed by polyphosphate glucokinase: BOX37_20485.
2) alpha-D-Glucose 6-phosphate <=> D-Glucose 1-phosphate. D-Glucose 1-phosphate <=> alpha-D-Glucose 6-phosphate (R00959, EC 5.4.2.2). Catalysed by phosphoglucomutase: BOX37_23495.
3) D-Glucose 1-phosphate <=> UDP-glucose. UTP + D-Glucose 1-phosphate <=> Diphosphate + UDP-glucose (R00289, EC 2.7.7.9). Catalysed by UTP--glucose-1-phosphate uridylyltransferase: BOX37_09135, BOX37_28440.

GDP-Man biosynthesis, Fru-6P => GDP-Man (module M01000, complete in this genome):
1) D-Fructose 6-phosphate <=> D-Mannose 6-phosphate. D-Mannose 6-phosphate <=> D-Fructose 6-phosphate (R00772, EC 5.3.1.8). Catalysed by mannose-6-phosphate isomerase: BOX37_24670.
2) D-Mannose 6-phosphate <=> D-Mannose 1-phosphate (R01818, EC 5.4.2.8). Catalysed by phosphomannomutase: BOX37_04730, BOX37_24660.
3) D-Mannose 1-phosphate <=> GDP-mannose. GTP + D-Mannose 1-phosphate <=> Diphosphate + GDP-mannose (R00885, EC 2.7.7.13). Catalysed by mannose-1-phosphate guanylyltransferase: BOX37_24725.

UDP-Galf biosynthesis, UDP-Glc => UDP-Galf (module M01004, complete in this genome):
1) UDP-glucose <=> UDP-alpha-D-galactose (R00291, EC 5.1.3.2). Catalysed by UDP-glucose 4-epimerase: BOX37_20580, BOX37_29605.
2) UDP-alpha-D-galactose <=> UDP-alpha-D-galactofuranose (R00505, EC 5.4.99.9). Catalysed by UDP-galactopyranose mutase: BOX37_00710.

Further reactions:
  UDP-glucose => UDP-glucuronate. UDP-glucose + H2O + 2 NAD+ <=> UDP-glucuronate + 2 NADH + 2 H+ (R00286, EC 1.1.1.22). Catalysed by UDPglucose 6-dehydrogenase: BOX37_31020.
  alpha-D-Galactose => alpha-D-Galactose 1-phosphate. ATP + alpha-D-Galactose <=> ADP + alpha-D-Galactose 1-phosphate (R01092, EC 2.7.1.6). Catalysed by galactokinase: BOX37_23850.
  D-Glucosamine 6-phosphate => D-Fructose 6-phosphate. D-Glucosamine 6-phosphate + H2O <=> D-Fructose 6-phosphate + Ammonia (R00765, EC 3.5.99.6). Catalysed by glucosamine-6-phosphate deaminase: BOX37_08460.
  N-Acetyl-D-glucosamine 6-phosphate => D-Glucosamine 6-phosphate. N-Acetyl-D-glucosamine 6-phosphate + H2O <=> D-Glucosamine 6-phosphate + Acetate (R02059, EC 3.5.1.25). Catalysed by N-acetylglucosamine-6-phosphate deacetylase: BOX37_08465.
  N-Acetyl-D-glucosamine => N-Acetyl-D-glucosamine 6-phosphate. Protein N(pi)-phospho-L-histidine + N-Acetyl-D-glucosamine <=> Protein histidine + N-Acetyl-D-glucosamine 6-phosphate (R05199, EC 2.7.1.193). Catalysed by sugar PTS system EIIA component: BOX37_08490; N-acetylglucosamine PTS system EIICBA or EIICB component: BOX37_08480.
  Chitobiose => N-Acetyl-D-glucosamine. Chitobiose + H2O <=> 2 N-Acetyl-D-glucosamine (R00022, EC 3.2.1.52). Catalysed by beta-N-acetylhexosaminidase: BOX37_31415.
  N-Acetylmuramate => N-Acetylmuramic acid 6-phosphate. N-Acetylmuramate + Protein N(pi)-phospho-L-histidine <=> N-Acetylmuramic acid 6-phosphate + Protein histidine (R08559, EC 2.7.1.192). Catalysed by sugar PTS system EIIA component: BOX37_08490.
  alpha-D-Glucose 6-phosphate <=> beta-D-Fructose 6-phosphate (R02740, EC 5.3.1.9). Catalysed by glucose-6-phosphate isomerase: BOX37_13110, BOX37_28645.
  alpha-D-Glucose 6-phosphate <=> D-Fructose 6-phosphate (R13199, EC 5.3.1.9). Catalysed by glucose-6-phosphate isomerase: BOX37_13110, BOX37_28645.
  D-Glucose 1-phosphate <=> ADP-glucose. ATP + D-Glucose 1-phosphate <=> Diphosphate + ADP-glucose (R00948, EC 2.7.7.27). Catalysed by glucose-1-phosphate adenylyltransferase: BOX37_25400.
  D-Glucose 1-phosphate <=> CDP-glucose. CTP + D-Glucose 1-phosphate <=> Diphosphate + CDP-glucose (R00956, EC 2.7.7.33). Catalysed by glucose-1-phosphate cytidylyltransferase: BOX37_15325.
  D-Glucose 1-phosphate => dTDP-glucose. dTTP + D-Glucose 1-phosphate <=> Diphosphate + dTDP-glucose (R02328, EC 2.7.7.24). Catalysed by glucose-1-phosphate thymidylyltransferase: BOX37_00920.
  UDP-L-arabinose <=> UDP-L-arabinofuranose (R09009, EC 5.4.99.9). Catalysed by UDP-galactopyranose mutase: BOX37_00710.
  D-Glucose => alpha-D-Glucose 6-phosphate. Protein N(pi)-phospho-L-histidine + D-Glucose <=> Protein histidine + alpha-D-Glucose 6-phosphate (R02738, EC 2.7.1.199). Catalysed by sugar PTS system EIIA component: BOX37_08490.

Modules complete in this genome:
  UDP-Glc biosynthesis, Glc => UDP-Glc (M00549)
  UDP-GlcNAc biosynthesis, prokaryotes, Fru-6P => UDP-GlcNAc (M00909)
  UDP-MurNAc biosynthesis, Fru-6P => UDP-MurNAc (M00995)
  UDP-Galf biosynthesis, UDP-Glc => UDP-Galf (M01004)
  GDP-Man biosynthesis, Fru-6P => GDP-Man (M01000)
